Glutathione metabolism in Digitaria exilis

Class: Sulfur metabolism. Proteins placed by automatic annotation (unreviewed entries).

Member: gamma-glutamyltransferase (EC 2.3.2.2); glutathione gamma-glutamate hydrolase (EC 3.4.19.13). Genes: HU200_032120 (A0A835BZ83)
  an N-terminal (5-L-glutamyl)-[peptide] + an alpha-amino acid = 5-L-glutamyl amino acid + an N-terminal L-alpha-aminoacyl-[peptide] [RHEA:23904]
  glutathione + H2O = L-cysteinylglycine + L-glutamate [RHEA:28807]
  an S-substituted glutathione + H2O = an S-substituted L-cysteinylglycine + L-glutamate [RHEA:59468]
Member: gamma-glutamyltransferase (EC 2.3.2.2); glutathione gamma-glutamate hydrolase (EC 3.4.19.13). Genes: HU200_055510 (A0A835E4B6)
  an N-terminal (5-L-glutamyl)-[peptide] + an alpha-amino acid = 5-L-glutamyl amino acid + an N-terminal L-alpha-aminoacyl-[peptide] [RHEA:23904]
  an S-substituted glutathione + H2O = an S-substituted L-cysteinylglycine + L-glutamate [RHEA:59468]
  glutathione + H2O = L-cysteinylglycine + L-glutamate [RHEA:28807]
Member: glutathione gamma-glutamate hydrolase (EC 3.4.19.13); gamma-glutamyltransferase (EC 2.3.2.2). Genes: HU200_031236 (A0A835EQF0)
  an S-substituted glutathione + H2O = an S-substituted L-cysteinylglycine + L-glutamate [RHEA:59468]
  an N-terminal (5-L-glutamyl)-[peptide] + an alpha-amino acid = 5-L-glutamyl amino acid + an N-terminal L-alpha-aminoacyl-[peptide] [RHEA:23904]
  glutathione + H2O = L-cysteinylglycine + L-glutamate [RHEA:28807]
